A KEGG organism pathway
Organism: Marinilongibacter aquaticus (Prokaryotes > Bacteria > Bacteroidota > Marinilongibacter)
Projected from a reference pathway through KEGG orthologs, so not all of it need apply to this organism.
Only part of this genome's gene assignments is listed here.

Reaction sequence 1:
1) Pyruvate + Thiamin diphosphate => 2-(alpha-Hydroxyethyl)thiamine diphosphate. Pyruvate + Thiamin diphosphate <=> 2-(alpha-Hydroxyethyl)thiamine diphosphate + CO2 (R00014, EC 1.2.4.1). Catalysed by pyruvate dehydrogenase E1 component subunit alpha: pdhA (LAG90_11445); pyruvate dehydrogenase E1 component subunit beta: LAG90_18720.
2) 2-(alpha-Hydroxyethyl)thiamine diphosphate + Enzyme N6-(lipoyl)lysine <=> [Dihydrolipoyllysine-residue acetyltransferase] S-acetyldihydrolipoyllysine + Thiamin diphosphate (R03270, EC 1.2.4.1). Catalysed by pyruvate dehydrogenase E1 component subunit alpha: pdhA; pyruvate dehydrogenase E1 component subunit beta: LAG90_18720.
3) [Dihydrolipoyllysine-residue acetyltransferase] S-acetyldihydrolipoyllysine <=> Acetyl-CoA + Enzyme N6-(dihydrolipoyl)lysine. Acetyl-CoA + Enzyme N6-(dihydrolipoyl)lysine <=> CoA + [Dihydrolipoyllysine-residue acetyltransferase] S-acetyldihydrolipoyllysine (R02569, EC 2.3.1.12). Catalysed by pyruvate dehydrogenase E2 component (dihydrolipoyllysine-residue acetyltransferase): LAG90_19425.
* Alternative to steps 1-3: Pyruvate => Acetyl-CoA. Pyruvate + CoA + NAD+ <=> Acetyl-CoA + CO2 + NADH + H+ (R00209, EC 1.2.1.104). Catalysed by pyruvate dehydrogenase E1 component subunit alpha: pdhA; pyruvate dehydrogenase E1 component subunit beta: LAG90_18720; dihydrolipoyl dehydrogenase: lpdA (LAG90_07555), lpdA (LAG90_11980); pyruvate dehydrogenase E2 component (dihydrolipoyllysine-residue acetyltransferase): LAG90_19425.
4) Enzyme N6-(dihydrolipoyl)lysine <=> Enzyme N6-(lipoyl)lysine. Enzyme N6-(dihydrolipoyl)lysine + NAD+ <=> Enzyme N6-(lipoyl)lysine + NADH + H+ (R07618, EC 1.8.1.4). Catalysed by dihydrolipoyl dehydrogenase: lpdA.

Further reactions:
* Oxaloacetate <=> (S)-Malate. (S)-Malate + NAD+ <=> Oxaloacetate + NADH + H+ (R00342, EC 1.1.1.37). Catalysed by malate dehydrogenase: LAG90_07090.
* Phosphoenolpyruvate => Pyruvate. ATP + Pyruvate <=> ADP + Phosphoenolpyruvate (R00200, EC 2.7.1.40). Catalysed by pyruvate kinase: pyk (LAG90_13480).
* Acetate <=> Acetyl adenylate. ATP + Acetate <=> Diphosphate + Acetyl adenylate (R00316, EC 6.2.1.1). Catalysed by acetyl-CoA synthetase: acs (LAG90_04190).
* Acetyl adenylate <=> Acetyl-CoA. Acetyl adenylate + CoA <=> AMP + Acetyl-CoA (R00236, EC 6.2.1.1). Catalysed by acetyl-CoA synthetase: acs.
* Acetyl-CoA => Acetoacetyl-CoA. 2 Acetyl-CoA <=> CoA + Acetoacetyl-CoA (R00238, EC 2.3.1.9). Catalysed by acetyl-CoA C-acetyltransferase: LAG90_07940.
* Pyruvate => Oxaloacetate. ATP + Pyruvate + HCO3- <=> ADP + Orthophosphate + Oxaloacetate (R00344, EC 6.4.1.1). Catalysed by pyruvate carboxylase: LAG90_12140.
* Acetyl-CoA => Malonyl-CoA. ATP + Acetyl-CoA + HCO3- <=> ADP + Orthophosphate + Malonyl-CoA (R00742, EC 6.4.1.2). Catalysed by acetyl-CoA carboxylase, biotin carboxylase subunit: accC (LAG90_17085); acetyl-CoA carboxylase carboxyl transferase subunit beta: accD (LAG90_11805); acetyl-CoA carboxylase biotin carboxyl carrier protein: accB (LAG90_17080).
* Acetyl-CoA => alpha-Isopropylmalate. alpha-Isopropylmalate + CoA <=> Acetyl-CoA + 3-Methyl-2-oxobutanoic acid + H2O (R01213, EC 2.3.3.13). Catalysed by 2-isopropylmalate synthase: LAG90_13485.
* Phosphoenolpyruvate => Pyruvate. Nucleoside triphosphate + Pyruvate <=> NDP + Phosphoenolpyruvate (R02320, EC 2.7.1.40). Catalysed by pyruvate kinase: pyk.
* (S)-Malate <=> Fumarate. (S)-Malate <=> Fumarate + H2O (R01082, EC 4.2.1.2). Catalysed by fumarate hydratase, class II: fumC (LAG90_01930).
* Ethanol <=> Acetaldehyde. Ethanol + NADP+ <=> Acetaldehyde + NADPH + H+ (R00746, EC 1.1.1.2). Catalysed by alcohol dehydrogenase (NADP+): LAG90_17105.

Name of this pathway: Pyruvate metabolism - Marinilongibacter aquaticus
KEGG pathway maqa00620
Class: Metabolism > Carbohydrate metabolism

Modules complete in this genome:
* Pyruvate oxidation, pyruvate => acetyl-CoA (M00307)
